RNA processing > RNA modification > N6-threonylcarbamoylation > KEOPS/EKC threonylcarbamoyl-AMP synthase complex > component PCC1
Olea europaea, MapMan bin assignment (PLAZA 5.0)

Identifier: 16.5.2.2.4
Parent bin: RNA processing > RNA modification > N6-threonylcarbamoylation > KEOPS/EKC threonylcarbamoyl-AMP synthase complex

Genes assigned to this bin (1):
- Oeu037053.1
